# Sphingolipid signaling pathway - Leopardus geoffroyi (Geoffroy's cat)
KEGG pathway lgf04071
Organism: Leopardus geoffroyi (Geoffroy's cat) (Eukaryotes > Animals > Mammals > Carnivora)
Projected from a reference pathway through KEGG orthologs, so not all of it need apply to this organism.
Class: Environmental Information Processing > Signal transduction

Interactions and regulation (reference wiring, genes placed by orthology)
- Key: -> activation, -| inhibition, => induced expression, =| repressed expression, --- binding, -+- dissociation, ..> indirect effect, -/- lost interaction, ... state change.
- TNF -> TNFRSF1A
- TNFRSF1A -> NSMAF; TRADD
- TRADD -> TRAF2
- TRAF2 -> SPHK2/SPHK1 (indirect effect)
- NSMAF -> SMPD2
- Peroxynitrite -> SMPD1 (indirect effect)
- Adenosine -> ADORA1 group (ADORA1, ADORA3, OPRD1, 123584281 [BDKRB2])
- ADORA1 group -> GNAI3/GNAI2/GNAI1
- GNAI3/GNAI2/GNAI1 -> PLCB1 group (PLCB1, PLCB4, PLCB2, PLCB3)
- PLCB1 group -> PRKCE (indirect effect)
- PRKCE -> SPHK2/SPHK1
- FCER1A/FCER1G --- FYN
- FYN -> GAB2
- GAB2 -> PIK3CD group (PIK3CD, PIK3CA, PIK3CB, PIK3R1, PIK3R2, 123597809 [PIK3R1_2_3])
- PIK3CD group -> Phosphatidylinositol-3,4,5-trisphosphate
- Phosphatidylinositol-3,4,5-trisphosphate -> PLD2/PLD1
- PLD2/PLD1 -> SPHK2/SPHK1
- N-Acylsphingosine -> CTSD; MAP3K5; PRKCZ; PPP2CB group (PPP2CB, PPP2CA, PPP2R1A, PPP2R1B, PPP2R2D, PPP2R2A, PPP2R2C, PPP2R2B, PPP2R3C, PPP2R3A, PPP2R5E, PPP2R5C, PPP2R5A, PPP2R5B, PPP2R5D, 123594899 [PPP2R3])
- MAP3K5 -> MAPK8/MAPK10/MAPK9; MAPK12 group (MAPK12, MAPK11, MAPK14, MAPK13)
- MAPK12 group -> BAX (indirect effect)
- MAPK12 group -| AKT2/AKT1/AKT3
- AKT2/AKT1/AKT3 -> BCL2
- BCL2 --- TP53
- MAPK8/MAPK10/MAPK9 -> BAX (indirect effect)
- CTSD -> BID (indirect effect)
- BID -> BAX
- PRKCZ -| AKT2/AKT1/AKT3
- PPP2CB group -| AKT2/AKT1/AKT3; BCL2 (dephosphorylation)
- KNG1 -> ADORA1 group
- MAPK1/MAPK3 -> SPHK2/SPHK1
- Sphingosine 1-phosphate -> S1PR1; S1PR2; S1PR4; S1PR5
- S1PR2 -> GNAI3/GNAI2/GNAI1; GNAQ; GNA12/GNA13
- GNAI3/GNAI2/GNAI1 -> HRAS/KRAS/NRAS; PIK3CD group
- HRAS/KRAS/NRAS -> RAF1
- RAF1 -> MAP2K1/MAP2K2 (phosphorylation)
- MAP2K1/MAP2K2 -> MAPK1/MAPK3 (phosphorylation)
- PIK3CD group -> RAC1/RAC2/RAC3
- Phosphatidylinositol-3,4,5-trisphosphate -> PDPK1
- PDPK1 -> AKT2/AKT1/AKT3
- AKT2/AKT1/AKT3 -> NOS3 (phosphorylation)
- NOS3 -> Nitric oxide
- PLCB1 group -> D-myo-Inositol 1,4,5-trisphosphate; Diacylglycerol
- Diacylglycerol -> PRKCA/PRKCB/PRKCG
- GNAQ -> PLCB1 group
- GNA12/GNA13 -> RHOA
- RHOA -> ROCK1/ROCK2
- ROCK1/ROCK2 -> PTEN; NFKB1/RELA
- S1PR1 -> GNAI3/GNAI2/GNAI1
- S1PR5 -> GNAI3/GNAI2/GNAI1; GNA12/GNA13
- S1PR4 -> GNAI3/GNAI2/GNAI1; GNA12/GNA13

Genes
- SPTLC3 (123580515): serine palmitoyltransferase [K00654; EC 2.3.1.50]
- SPTLC2 (123584137): serine palmitoyltransferase [K00654; EC 2.3.1.50]
- SPTLC1 (123593791): serine palmitoyltransferase [K00654; EC 2.3.1.50]
- PIK3CD (123599786): phosphatidylinositol-4,5-bisphosphate 3-kinase catalytic subunit alpha/beta/delta [K00922; EC 2.7.1.153]
- PIK3CA (123611221): phosphatidylinositol-4,5-bisphosphate 3-kinase catalytic subunit alpha/beta/delta [K00922; EC 2.7.1.153]
- PIK3CB (123611503): phosphatidylinositol-4,5-bisphosphate 3-kinase catalytic subunit alpha/beta/delta [K00922; EC 2.7.1.153]
- PTEN (123577340): phosphatidylinositol-3,4,5-trisphosphate 3-phosphatase and dual-specificity protein phosphatase PTEN [K01110; EC 3.1.3.16, 3.1.3.48, 3.1.3.67]
- PLD2 (123604260): phospholipase D1/2 [K01115; EC 3.1.4.4]
- PLD1 (123611247): phospholipase D1/2 [K01115; EC 3.1.4.4]
- CTSD (123602104): cathepsin D [K01379; EC 3.4.23.5]
- ACER2 (123592514): alkaline ceramidase [K01441; EC 3.5.1.23]
- ACER1 (123605188): alkaline ceramidase [K01441; EC 3.5.1.23]
- SGPL1 (123577369): sphinganine-1-phosphate aldolase [K01634; EC 4.1.2.27]
- BAX (123578070): apoptosis regulator BAX [K02159]
- BCL2 (123588250): apoptosis regulator Bcl-2 [K02161]
- NFKB1 (123594761): nuclear factor NF-kappa-B p105 subunit [K02580]
- 123597809: phosphoinositide-3-kinase regulatory subunit alpha/beta/delta [K02649]
- PIK3R1 (123606583): phosphoinositide-3-kinase regulatory subunit alpha/beta/delta [K02649]
- PIK3R2 (123607407): phosphoinositide-3-kinase regulatory subunit alpha/beta/delta [K02649]
- PRKCA (123603949): classical protein kinase C alpha type [K02677; EC 2.7.11.13]
- HRAS (123602147): GTPase HRas [K02833]
- TNF (123609595): tumor necrosis factor superfamily, member 2 [K03156]
- TNFRSF1A (123590011): (RefSeq) tumor necrosis factor receptor superfamily member 1A [K03158]
- TRADD (123579303): tumor necrosis factor receptor type 1-associated DEATH domain protein [K03171]
- TRAF2 (123593499): TNF receptor-associated factor 2 [K03173; EC 2.3.2.27]
- PPP2R1A (123577995): serine/threonine-protein phosphatase 2A regulatory subunit A [K03456]
- PPP2R1B (123600642): serine/threonine-protein phosphatase 2A regulatory subunit A [K03456]
- KNG1 (123611131): kininogen [K03898]
- 123584281: bradykinin receptor B2 [K03916]
- OPRD1 (123597483): delta-type opioid receptor [K04213]
- ADORA1 (123586861): adenosine receptor A1 [K04265]
- ADORA3 (123598440): adenosine receptor A3 [K04268]
- S1PR1 (123598325): (RefSeq) sphingosine 1-phosphate receptor 1 [K04288]
- S1PR2 (123605260): sphingosine 1-phosphate receptor 2 [K04292]
- S1PR4 (123605084): sphingosine 1-phosphate receptor 4 [K04293]
- S1PR5 (123605279): sphingosine 1-phosphate receptor 5 [K04295]
- GNA12 (123589465): guanine nucleotide-binding protein subunit alpha-12 [K04346]
- PPP2R2D (123577236): serine/threonine-protein phosphatase 2A regulatory subunit B [K04354]
- PPP2R2A (123587033): serine/threonine-protein phosphatase 2A regulatory subunit B [K04354]
- PPP2R2C (123596203): serine/threonine-protein phosphatase 2A regulatory subunit B [K04354]
- PPP2R2B (123605637): serine/threonine-protein phosphatase 2A regulatory subunit B [K04354]
- RAF1 (123605995): RAF proto-oncogene serine/threonine-protein kinase [K04366; EC 2.7.11.1]
- MAP2K1 (123582852): mitogen-activated protein kinase kinase 1 [K04368; EC 2.7.12.2]
- MAP2K2 (123605114): mitogen-activated protein kinase kinase 2 [K04369; EC 2.7.12.2]
- MAPK1 (123587689): mitogen-activated protein kinase 1/3 [K04371; EC 2.7.11.24]
- MAPK3 (123589819): mitogen-activated protein kinase 1/3 [K04371; EC 2.7.11.24]
- PPP2CB (123586726): serine/threonine-protein phosphatase 2A catalytic subunit [K04382; EC 3.1.3.16]
- PPP2CA (123603783): serine/threonine-protein phosphatase 2A catalytic subunit [K04382; EC 3.1.3.16]
- RAC1 (123589226): Ras-related C3 botulinum toxin substrate 1 [K04392]
- MAP3K5 (123609057): mitogen-activated protein kinase kinase kinase 5 [K04426; EC 2.7.11.25]
- MAPK8 (123576734): mitogen-activated protein kinase 8/9/10 (c-Jun N-terminal kinase) [K04440; EC 2.7.11.24]
- MAPK10 (123595735): mitogen-activated protein kinase 8/9/10 (c-Jun N-terminal kinase) [K04440; EC 2.7.11.24]
- MAPK9 (123601382): mitogen-activated protein kinase 8/9/10 (c-Jun N-terminal kinase) [K04440; EC 2.7.11.24]
- MAPK12 (123590106): p38 MAP kinase [K04441; EC 2.7.11.24]
- MAPK11 (123590107): p38 MAP kinase [K04441; EC 2.7.11.24]
- MAPK14 (123609628): p38 MAP kinase [K04441; EC 2.7.11.24]
- MAPK13 (123609632): p38 MAP kinase [K04441; EC 2.7.11.24]
- TP53 (123604339): tumor protein p53 [K04451]
- AKT2 (123578945): RAC serine/threonine-protein kinase [K04456; EC 2.7.11.1]
- AKT1 (123584351): RAC serine/threonine-protein kinase [K04456; EC 2.7.11.1]
- AKT3 (123585219): RAC serine/threonine-protein kinase [K04456; EC 2.7.11.1]
- RHOA (123607487): Ras homolog gene family, member A [K04513]
- ROCK1 (123587411): Rho-associated protein kinase 1 [K04514; EC 2.7.11.39]
- GNAI3 (123598399): guanine nucleotide-binding protein G(i) subunit alpha [K04630]
- GNAI2 (123605651): guanine nucleotide-binding protein G(i) subunit alpha [K04630]
- GNAI1 (123606376): guanine nucleotide-binding protein G(i) subunit alpha [K04630]
- GNAQ (123593351): guanine nucleotide-binding protein G(q) subunit alpha [K04634]
- GNA13 (123603963): guanine nucleotide-binding protein subunit alpha-13 [K04639]
- CERS1 (123607445): sphingoid base N-stearoyltransferase [K04710; EC 2.3.1.299]
- DEGS2 (123584306): sphingolipid 4-desaturase/C4-monooxygenase [K04712; EC 1.14.19.17, 1.14.18.5]
- DEGS1 (123585308): sphingolipid 4-desaturase/C4-monooxygenase [K04712; EC 1.14.19.17, 1.14.18.5]
- SGMS1 (123577334): sphingomyelin synthase / ceramide phosphoethanolamine synthase / phosphatidylethanolamine phospholipase C [K04714; EC 2.7.8.27, 2.7.8.48, 3.1.4.62]
- SGMS2 (123594297): sphingomyelin synthase / ceramide phosphoethanolamine synthase / phosphatidylethanolamine phospholipase C [K04714; EC 2.7.8.27, 2.7.8.48, 3.1.4.62]
- SGPP1 (123583973): sphingosine-1-phosphate phosphatase 1 [K04716; EC 3.1.3.114]
- SGPP2 (123599536): sphingosine-1-phosphate phosphotase 2 [K04717; EC 3.1.3.114]
- SPHK2 (123578097): sphingosine kinase [K04718; EC 2.7.1.91]
- SPHK1 (123604047): sphingosine kinase [K04718; EC 2.7.1.91]
- BID (123591267): BH3 interacting domain death agonist [K04726]
- RELA (123602296): transcription factor p65 [K04735]
- ABCC1 (123588885): ATP-binding cassette, subfamily C (CFTR/MRP), member 1 [K05665; EC 7.6.2.3]
- FYN (123608871): tyrosine-protein kinase Fyn [K05703; EC 2.7.10.2]
- PLCB1 (123580491): phosphatidylinositol phospholipase C, beta [K05858; EC 3.1.4.11]
- PLCB4 (123580494): phosphatidylinositol phospholipase C, beta [K05858; EC 3.1.4.11]
- PLCB2 (123583174): phosphatidylinositol phospholipase C, beta [K05858; EC 3.1.4.11]
- PLCB3 (123601890): phosphatidylinositol phospholipase C, beta [K05858; EC 3.1.4.11]
- PDPK1 (123589772): 3-phosphoinositide dependent protein kinase-1 [K06276; EC 2.7.11.1]
- KRAS (123591324): GTPase KRas [K07827]
- NRAS (123598503): GTPase NRas [K07828]
- RAC2 (123590366): Ras-related C3 botulinum toxin substrate 2 [K07860]
- RAC3 (123604163): Ras-related C3 botulinum toxin substrate 3 [K07861]
- FCER1G (123586276): high affinity immunoglobulin epsilon receptor subunit gamma [K07983]
- FCER1A (123586087): high affinity immunoglobulin epsilon receptor subunit alpha [K08089]
- GAB2 (123601101): GRB2-associated-binding protein 2 [K08091]
- PPP2R3C (123583556): serine/threonine-protein phosphatase 2A regulatory subunit B'' [K11583]
- 123594899: serine/threonine-protein phosphatase 2A regulatory subunit B'' [K11583]
- PPP2R3A (123611525): serine/threonine-protein phosphatase 2A regulatory subunit B'' [K11583]
- PPP2R5E (123583968): serine/threonine-protein phosphatase 2A regulatory subunit B' [K11584]
- PPP2R5C (123584334): serine/threonine-protein phosphatase 2A regulatory subunit B' [K11584]
- PPP2R5A (123584856): serine/threonine-protein phosphatase 2A regulatory subunit B' [K11584]
- PPP2R5B (123601916): serine/threonine-protein phosphatase 2A regulatory subunit B' [K11584]
- PPP2R5D (123608395): serine/threonine-protein phosphatase 2A regulatory subunit B' [K11584]
- ASAH1 (123585945): acid ceramidase [K12348; EC 3.5.1.23]
- ASAH2 (123577333): neutral ceramidase [K12349; EC 3.5.1.23]
- SMPD1 (123601287): sphingomyelin phosphodiesterase [K12350; EC 3.1.4.12]
- SMPD2 (123608843): sphingomyelin phosphodiesterase 2 [K12351; EC 3.1.4.12]
- NOS3 (123607114): nitric-oxide synthase, endothelial [K13242; EC 1.14.13.39]
- ROCK2 (123581580): Rho-associated protein kinase 2 [K17388; EC 2.7.11.39]
- PRKCE (123580733): novel protein kinase C epsilon type [K18050; EC 2.7.11.13]
- PRKCZ (123597041): atypical protein kinase C zeta type [K18952; EC 2.7.11.13]
- NSMAF (123586217): factor associated with neutral sphingomyelinase activation [K18953]
- PRKCB (123589468): classical protein kinase C beta type [K19662; EC 2.7.11.13]
- PRKCG (123578626): classical protein kinase C gamma type [K19663; EC 2.7.11.13]
- CERS5 (123590761): sphingoid base N-palmitoyltransferase [K23727; EC 2.3.1.291]
- CERS6 (123599026): sphingoid base N-palmitoyltransferase [K23727; EC 2.3.1.291]
- CERS2 (123598671): very-long-chain ceramide synthase [K24621; EC 2.3.1.297]
- CERS4 (123605237): very-long-chain ceramide synthase [K24621; EC 2.3.1.297]
- CERS3 (123582565): very-long-chain ceramide synthase / ultra-long-chain ceramide synthase [K24622; EC 2.3.1.297, 2.3.1.298]
- SPTSSB (123611298): serine palmitoyltransferase small subunit [K26384]
